Organism: Medicago truncatula
Source: MapMan bin assignment (PLAZA 5.0)

Genes assigned to this bin (9):
Medtr2g060670, Medtr7g015130, Medtr7g015150, Medtr7g015170, Medtr7g015180, Medtr7g015190, Medtr7g103410, Medtr7g103560, Medtr7g103570

MapMan bin: Protein modification > phosphorylation > protein aspartate phosphatase superfamily > FCP phosphatase families > subcluster I phosphatase
Identifier: 18.4.26.1.7
Parent bin: Protein modification > phosphorylation > protein aspartate phosphatase superfamily > FCP phosphatase families
